Protein homeostasis > autophagy > phagophore expansion > ATG12-ATG5-ATG16 conjugation system > regulatory factor (ATG5)
Amborella trichopoda, MapMan bin assignment (PLAZA 5.0)

Identifier: 19.3.3.3.2
Parent bin: Protein homeostasis > autophagy > phagophore expansion > ATG12-ATG5-ATG16 conjugation system

Genes assigned to this bin (1):
- ATR0807G042
